Alanine and Aspartate Metabolism in Noviherbaspirillum humi U15
Subsystem of EMBL GEMs Noviherbaspirillum humi U15, a genome-scale metabolic model of Noviherbaspirillum humi U15. It holds 9 reactions and 11 genes.
The model file names no subsystems; reactions are grouped by the subsystem or pathway that their identifiers have in BiGG, VMH, KEGG or MetaCyc, so a group may be only a fragment of its pathway.

reaction | equation | compartment | EC | gene rule | PMID
ALAR: Alanine racemase | L-Alanine ⇌ D-Alanine | cytosol | 5.1.1.1 | WP_089399025.1 | -
DAAD: D-Amino acid dehydrogenase | D-Alanine + FAD + H2O → FADH2 + Ammonium + Pyruvate | cytosol | 1.4.99.1 | WP_089400231.1 | -
ALATA_L: L-alanine transaminase | 2-Oxoglutarate + L-Alanine ⇌ L-Glutamate + Pyruvate | cytosol | 2.6.1.2 | WP_089398057.1 or WP_089398466.1 | -
ASPTA: Aspartate transaminase | 2-Oxoglutarate + L-Aspartate ⇌ L-Glutamate + Oxaloacetate | cytosol | 2.6.1.1 | WP_089398057.1 or WP_089399444.1 | -
ASADi: Aspartate semialdehyde dehydrogenase  irreversible | 4-Phospho-L-aspartate + H+ + NADPH → L-Aspartate 4-semialdehyde + NADP+ + Phosphate | cytosol | 1.2.1.11 | WP_089401027.1 | -
ASNNpp: L-asparaginase | L-Asparagine + H2O → L-Aspartate + Ammonium | periplasm | 3.5.1.38 | WP_089397581.1 | -
ASNN: L-asparaginase | L-Asparagine + H2O → L-Aspartate + Ammonium | cytosol | 3.5.1.38 | WP_089397581.1 | -
ASNS1: Asparagine synthase (glutamine-hydrolysing) | L-Aspartate + ATP + L-Glutamine + H2O → AMP + L-Asparagine + L-Glutamate + H+ + Diphosphate | cytosol | 6.3.5.4 | WP_089399131.1 or WP_089399621.1 or WP_089401184.1 | -
ASPO1: L-aspartate oxidase | L-Aspartate + H2O + O2 → Hydrogen peroxide + Ammonium + Oxaloacetate | cytosol | 1.4.3.2 | WP_089399519.1 | -

Genes: WP_089399025.1, WP_089398057.1, WP_089398466.1, WP_089401027.1, WP_089397581.1, WP_089399131.1, WP_089399621.1, WP_089401184.1, WP_089399519.1, WP_089399444.1, WP_089400231.1